N(7)-methylguanine-tRNA biosynthesis in Allostigmatella erecta

Class: tRNA modification. Proteins placed by automatic annotation (unreviewed entries).

Member: tRNA (guanine(46)-N(7))-methyltransferase (EC 2.1.1.33). Genes: trmB (SAMN05443639_102520, A0A1I0DGM9)
  guanosine(46) in tRNA + S-adenosyl-L-methionine = N(7)-methylguanosine(46) in tRNA + S-adenosyl-L-homocysteine [RHEA:42708]
